Isopentenyl diphosphate biosynthesis via DXP pathway in Yoonia tamlensis

Class: Isoprenoid biosynthesis. Proteins placed by automatic annotation (unreviewed entries).

Sub-pathway: isopentenyl diphosphate from 1-deoxy-D-xylulose 5-phosphate
Step 1 of 6: 1-deoxy-D-xylulose-5-phosphate reductoisomerase (EC 1.1.1.267). Genes: dxr (SAMN04488005_1458, A0A1I6GDG0)
  2-C-methyl-D-erythritol 4-phosphate + NADP(+) = 1-deoxy-D-xylulose 5-phosphate + NADPH + H(+) [RHEA:13717]
Step 3 of 6: 4-(cytidine 5'-diphospho)-2-C-methyl-D-erythritol kinase (EC 2.7.1.148). Genes: ispE (SAMN04488005_3152, A0A1I6HZG7)
  4-CDP-2-C-methyl-D-erythritol + ATP = 4-CDP-2-C-methyl-D-erythritol 2-phosphate + ADP + H(+) [RHEA:18437]
Step 4 of 6: 2-C-methyl-D-erythritol 2,4-cyclodiphosphate synthase (EC 4.6.1.12); 2-C-methyl-D-erythritol 4-phosphate cytidylyltransferase (EC 2.7.7.60). Genes: ispDF (SAMN04488005_1436, A0A1I6GCQ1)
  4-CDP-2-C-methyl-D-erythritol 2-phosphate = 2-C-methyl-D-erythritol 2,4-cyclic diphosphate + CMP [RHEA:23864]
  2-C-methyl-D-erythritol 4-phosphate + CTP + H(+) = 4-CDP-2-C-methyl-D-erythritol + diphosphate [RHEA:13429]
Step 5 of 6: (E)-4-hydroxy-3-methylbut-2-enyl-diphosphate synthase (flavodoxin) (EC 1.17.7.3). Genes: ispG (SAMN04488005_1067, A0A1I6G4H1)
  (2E)-4-hydroxy-3-methylbut-2-enyl diphosphate + oxidized [flavodoxin] + H2O + 2 H(+) = 2-C-methyl-D-erythritol 2,4-cyclic diphosphate + reduced [flavodoxin] [RHEA:43604]
Step 6 of 6: 4-hydroxy-3-methylbut-2-enyl diphosphate reductase (EC 1.17.7.4). Genes: ispH (SAMN04488005_2952, A0A1I6HQR8)
  isopentenyl diphosphate + 2 oxidized [2Fe-2S]-[ferredoxin] + H2O = (2E)-4-hydroxy-3-methylbut-2-enyl diphosphate + 2 reduced [2Fe-2S]-[ferredoxin] + 2 H(+) [RHEA:24488]
  dimethylallyl diphosphate + 2 oxidized [2Fe-2S]-[ferredoxin] + H2O = (2E)-4-hydroxy-3-methylbut-2-enyl diphosphate + 2 reduced [2Fe-2S]-[ferredoxin] + 2 H(+) [RHEA:24825]
